Target: BTG2
Organism: Homo sapiens
Evidence: text mining, prediction, high-throughput screens or automatic expansion of pathway diagrams; not curated as such by hand
Identifier: P78543
Protein name: Protein BTG2

Text-mined or predicted regulation:
1. Transcription factors without a cited paper, each regulates transcription of BTG2: CTCF, GATA3, HNF4A, PRDM14, STAT1, TFAP2C [PAZAR, DoRothEA confidence D]; EGR1 [ARACNe-GTEx, PAZAR, DoRothEA confidence D]; GATA1, GATA2, TAL1 [ENCODE-proximal]; MYB [RegNetwork, TRED, DoRothEA confidence D]; STAT5A, VDR, ZBED1, ZNF318, ZNF766 [ReMap, DoRothEA confidence D]